Quorum sensing - Peribacillus sedimenti
KEGG pathway pesi02024
Organism: Peribacillus sedimenti (Prokaryotes > Bacteria > Bacilli > Peribacillus)
Projected from a reference pathway through KEGG orthologs, so not all of it need apply to this organism.
Only part of this genome's gene assignments is listed here.
Class: Cellular Processes > Cellular community - prokaryotes

Quorum sensing (QS) is a regulatory system that allows bacteria to share information about cell density and adjust gene expression accordingly. All QS bacteria produce and release chemical signal molecules called autoinducers (AIs) that increase in concentration as a function of cell density. The most commonly studied AIs belong to one of the following three categories: acylated homoserine lactones, also referred to as AI-1, used by Gram-negative bacteria; peptide signals, used by Gram-positive bacteria; and AI-2, used by both Gram-negative and Gram-positive bacteria. QS can be divided into at least 4 steps: production of AIs by the bacterial cell; release of AIs, either actively or passively, into the surrounding environment; recognition of AIs by specific receptors; and leading to changes in gene regulation once they exceed a threshold concentration. The processes controlled by QS include virulence, competence, conjugation, antibiotic production, motility, sporulation, and biofilm formation.

Genes
- V1500_22365: GTP cyclohydrolase II [K01497; EC 3.5.4.25]
- trpE (V1500_09280): anthranilate synthase component I [K01657; EC 4.1.3.27]
- V1500_10655: class I adenylate-forming enzyme family protein [K01897; EC 6.2.1.3]
- V1500_20150: long-chain-fatty-acid--CoA ligase [K01897; EC 6.2.1.3]
- V1500_19570: ABC transporter ATP-binding protein [K01996]
- V1500_19590: ABC transporter substrate-binding protein [K01999]
- opp4A (V1500_22390): oligopeptide ABC transporter substrate-binding protein [K02035]
- secA (V1500_22555): preprotein translocase subunit SecA [K03070; EC 7.4.2.8]
- secA2 (V1500_22995): preprotein translocase subunit SecA [K03070; EC 7.4.2.8]
- secE (V1500_00625): preprotein translocase subunit SecE [K03073]
- secG (V1500_22045): preprotein translocase subunit SecG [K03075]
- secY (V1500_00800): preprotein translocase subunit SecY [K03076]
- ffh (V1500_09910): signal recognition particle subunit SRP54 [K03106; EC 3.6.5.4]
- ftsY (V1500_09900): fused signal recognition particle receptor [K03110]
- yajC (V1500_19680): preprotein translocase subunit YajC [K03210]
- yidC (V1500_08645): YidC/Oxa1 family membrane protein insertase [K03217]
- spoIIIJ (V1500_24850): YidC/Oxa1 family membrane protein insertase [K03217]
- hfq (V1500_10540): host factor-I protein [K03666]
- V1500_22860: response regulator [K07692]
- spo0A (V1500_18680): two-component system, response regulator, stage 0 sporulation protein A [K07699]
- V1500_05920: ABC transporter ATP-binding protein [K10823]
- ribD (V1500_22360): diaminohydroxyphosphoribosylaminopyrimidine deaminase / 5-amino-6-(5-phosphoribosylamino)uracil reductase [K11752; EC 3.5.4.26, 1.1.1.193]
- secDF (V1500_19655): SecD/SecF fusion protein [K12257]
- V1500_03925: ABC transporter permease subunit [K15581]
- opp3C (V1500_05910): oligopeptide transport system permease protein [K15582]
- V1500_05915: ABC transporter ATP-binding protein [K15583]
